A KEGG organism pathway
Organism: Felis catus (domestic cat) (Eukaryotes > Animals > Mammals > Carnivora)
Projected from a reference pathway through KEGG orthologs, so not all of it need apply to this organism.

## Interactions and regulation (reference wiring, genes placed by orthology)
* Key: -> activation, -| inhibition, => induced expression, =| repressed expression, --- binding, -+- dissociation, ..> indirect effect, -/- lost interaction, ... state change.
* Triiodothyronine -> the complex of ITGB3 + ITGAV
* the complex of ITGB3 + ITGAV -> PLCB4 group (PLCB4, PLCB2, PLCB1, PLCB3, PLCD3, PLCD1, PLCD4, PLCE1, PLCG1, PLCG2, PLCZ1); HRAS/KRAS/NRAS (indirect effect)
* HRAS/KRAS/NRAS -> RAF1
* RAF1 -> MAP2K1/MAP2K2 (phosphorylation)
* MAP2K1/MAP2K2 -> MAPK1/MAPK3 (phosphorylation)
* MAPK1/MAPK3 -> STAT1; TP53; ESR1; THRB (phosphorylation)
* MAPK1/MAPK3 -> ATP1A3 group (ATP1A3, ATP1A1, ATP1A4, ATP1B1, ATP1B4, ATP1B3, ATP1B2, FXYD2, 101096785 [ATP1A])
* PLCB4 group -> D-myo-Inositol 1,4,5-trisphosphate; Diacylglycerol
* Diacylglycerol -> PRKCA/PRKCB/PRKCG
* PRKCA/PRKCB/PRKCG -> MAPK1/MAPK3 (indirect effect)
* PRKCA/PRKCB/PRKCG -> SLC9A1 (phosphorylation)
* 3',5'-Cyclic AMP -> PRKACA/PRKACB
* PRKACA/PRKACB -> MAP2K1/MAP2K2
* the complex of NCOR1 + SIN3A + HDAC2/HDAC1/HDAC3 --- the complex of THRA/THRB + RXRA group (RXRA, RXRB, RXRG, 111556172 [RXRB])
* Triiodothyronine --- THRA/THRB
* Thyroxine -> the complex of ITGB3 + ITGAV
* Calcium cation -> PRKCA/PRKCB/PRKCG
* the complex of KAT2B/KAT2A + NCOA1/NCOA2/NCOA3 + EP300/CREBBP --- the complex of THRA/THRB + RXRA group
* the complex of MED4 group (MED4, MED12, MED12L, MED13, MED13L, MED14, MED16, MED17, MED24, MED27, MED30) + MED1 + MED4 group --- the complex of THRA/THRB + RXRA group
* Triiodothyronine -> the complex of ITGB3 + ITGAV
* the complex of ITGB3 + ITGAV -> SRC
* SRC -> PIK3CB group (PIK3CB, PIK3CD, PIK3CA, PIK3R1, PIK3R3, PIK3R2) (phosphorylation)
* PIK3CB group -> ATP1A3 group (indirect effect)
* PIK3CB group -> Phosphatidylinositol-3,4,5-trisphosphate
* PIK3CB group -> THRA
* PIK3CB group => RCAN2; HIF1A (indirect effect)
* Phosphatidylinositol-3,4,5-trisphosphate -> AKT2/AKT1/AKT3
* AKT2/AKT1/AKT3 -> MDM2; TBC1D4; PFKFB2 (phosphorylation)
* AKT2/AKT1/AKT3 -| GSK3B; TSC2; BAD; FOXO1; CASP9 (phosphorylation)
* TSC2 -| RHEB
* RHEB -> MTOR
* GSK3B -| CTNNB1 (phosphorylation)
* MDM2 -| TP53
* HIF1A => SLC2A1; PFKM/PFKL/PFKP
* THRB => CCND1; GATA4; RCAN1; HIF1A; MYC; MYH6/MYH7; ATP2A1/ATP2A3/ATP2A2; PLN; WNT4; CTNNB1
* Triiodothyronine --- THRB; THRA
* THRB -> PIK3CB group
* PDPK1 -> AKT2/AKT1/AKT3
* THRA => MYH6/MYH7; ATP2A1/ATP2A3/ATP2A2; PLN; WNT4; CTNNB1; NOTCH1 group (NOTCH1, NOTCH2, NOTCH3, NOTCH4, 105260569 [NOTCH4]); BMP4
* Thyroxine --- THRA
* THRA -> ACTG1/ACTB

## Genes
* WNT4 (101095185): protein Wnt-4 isoform X1 [K00408]
* PFKM (101088852): ATP-dependent 6-phosphofructokinase, muscle type isoform X2 [K00850; EC 2.7.1.11]
* PFKL (101090792): ATP-dependent 6-phosphofructokinase, liver type isoform X2 [K00850; EC 2.7.1.11]
* PFKP (101097072): LOW QUALITY PROTEIN: ATP-dependent 6-phosphofructokinase [K00850; EC 2.7.1.11]
* PFKP (111561278): ATP-dependent 6-phosphofructokinase, platelet type [K00850; EC 2.7.1.11]
* PIK3CB (101091892): LOW QUALITY PROTEIN: phosphatidylinositol 4,5-bisphosphate 3-kinase catalytic subunit beta isoform [K00922; EC 2.7.1.153]
* PIK3CD (101094274): phosphatidylinositol 4,5-bisphosphate 3-kinase catalytic subunit delta isoform isoform X1 [K00922; EC 2.7.1.153]
* PIK3CA (101097413): phosphatidylinositol 4,5-bisphosphate 3-kinase catalytic subunit alpha isoform [K00922; EC 2.7.1.153]
* PLCG1 (101092925): 1-phosphatidylinositol 4,5-bisphosphate phosphodiesterase gamma-1 isoform X1 [K01116; EC 3.1.4.11]
* FXYD2 (101087093): sodium/potassium-transporting ATPase subunit gamma isoform X2 [K01538]
* ATP1A3 (101083636): sodium/potassium-transporting ATPase subunit alpha-3 isoform X1 [K01539; EC 7.2.2.13]
* ATP1A1 (101083695): sodium/potassium-transporting ATPase subunit alpha-1 [K01539; EC 7.2.2.13]
* ATP1A4 (101096375): sodium/potassium-transporting ATPase subunit alpha-4 isoform X1 [K01539; EC 7.2.2.13]
* 101096785: sodium/potassium-transporting ATPase subunit alpha-2 [K01539; EC 7.2.2.13]
* ATP1B1 (101081858): sodium/potassium-transporting ATPase subunit beta-1 [K01540]
* ATP1B4 (101087210): LOW QUALITY PROTEIN: protein ATP1B4 [K01540]
* ATP1B3 (101097586): sodium/potassium-transporting ATPase subunit beta-3 [K01540]
* ATP1B2 (101100258): sodium/potassium-transporting ATPase subunit beta-2 isoform X3 [K01540]
* DIO1 (493798): type I thyroxine 5'-deiodinase [K01562; EC 1.21.99.4]
* CTNNB1 (101097342): catenin beta-1 isoform X1 [K02105]
* BAD (768269): bcl2-associated agonist of cell death [K02158]
* NOTCH1 (101094384): neurogenic locus notch homolog protein 1 [K02599]
* PIK3R1 (100271864): phosphatidylinositol 3-kinase regulatory subunit alpha isoform X3 [K02649]
* PIK3R3 (101093286): phosphatidylinositol 3-kinase regulatory subunit gamma isoform X1 [K02649]
* PIK3R2 (101093586): phosphatidylinositol 3-kinase regulatory subunit beta [K02649]
* PRKCA (101086433): protein kinase C alpha type isoform X1 [K02677; EC 2.7.11.13]
* HRAS (751103): GTPase HRas isoform X1 [K02833]
* GSK3B (101081660): glycogen synthase kinase-3 beta isoform X2 [K03083; EC 2.7.11.26]
* PRKACA (101090494): cAMP-dependent protein kinase catalytic subunit alpha isoform X3 [K04345; EC 2.7.11.11]
* PRKACB (101095353): cAMP-dependent protein kinase catalytic subunit beta isoform X1 [K04345; EC 2.7.11.11]
* RAF1 (101096047): RAF proto-oncogene serine/threonine-protein kinase isoform X2 [K04366; EC 2.7.11.1]
* MAP2K1 (101081387): dual specificity mitogen-activated protein kinase kinase 1 isoform X2 [K04368; EC 2.7.12.2]
* MAP2K2 (101100281): dual specificity mitogen-activated protein kinase kinase 2 isoform X1 [K04369; EC 2.7.12.2]
* MAPK1 (101087614): mitogen-activated protein kinase 1 [K04371; EC 2.7.11.24]
* MAPK3 (101087958): mitogen-activated protein kinase 3 [K04371; EC 2.7.11.24]
* MYC (100379628): myc proto-oncogene protein [K04377]
* CASP9 (768260): caspase-9 isoform X1 [K04399; EC 3.4.22.62]
* TP53 (493847): cellular tumor antigen p53 [K04451]
* AKT2 (100499544): RAC-beta serine/threonine-protein kinase isoform X1 [K04456; EC 2.7.11.1]
* AKT1 (101087931): RAC-alpha serine/threonine-protein kinase [K04456; EC 2.7.11.1]
* AKT3 (101092818): RAC-gamma serine/threonine-protein kinase isoform X2 [K04456; EC 2.7.11.1]
* EP300 (101088344): histone acetyltransferase p300 [K04498; EC 2.3.1.48]
* CREBBP (101094471): CREB-binding protein isoform X1 [K04498; EC 2.3.1.48]
* CCND1 (100037407): G1/S-specific cyclin-D1 [K04503]
* NCOR1 (101095293): nuclear receptor corepressor 1 isoform X1 [K04650]
* BMP4 (101100311): bone morphogenetic protein 4 isoform X2 [K04662]
* THRA (101095056): thyroid hormone receptor alpha [K05547]
* ACTG1 (100144392): actin, cytoplasmic 2 [K05692]
* ACTB (101098507): actin, cytoplasmic 1 [K05692]
* SRC (101100378): proto-oncogene tyrosine-protein kinase Src isoform X3 [K05704; EC 2.7.10.2]
* SLC9A1 (101088766): sodium/hydrogen exchanger 1 [K05742]
* PLN (101097897): cardiac phospholamban [K05852]
* ATP2A1 (101091492): sarcoplasmic/endoplasmic reticulum calcium ATPase 1 isoform X2 [K05853; EC 7.2.2.10]
* ATP2A3 (101101678): sarcoplasmic/endoplasmic reticulum calcium ATPase 3 isoform X1 [K05853; EC 7.2.2.10]
* ATP2A2 (493691): sarcoplasmic/endoplasmic reticulum calcium ATPase 2 [K05853; EC 7.2.2.10]
* PLCD3 (101086518): 1-phosphatidylinositol 4,5-bisphosphate phosphodiesterase delta-3 isoform X1 [K05857; EC 3.1.4.11]
* PLCD1 (101087777): 1-phosphatidylinositol 4,5-bisphosphate phosphodiesterase delta-1 isoform X3 [K05857; EC 3.1.4.11]
* PLCD4 (101090455): 1-phosphatidylinositol 4,5-bisphosphate phosphodiesterase delta-4 isoform X1 [K05857; EC 3.1.4.11]
* PLCB4 (101090005): 1-phosphatidylinositol 4,5-bisphosphate phosphodiesterase beta-4 isoform X1 [K05858; EC 3.1.4.11]
* PLCB2 (101090942): 1-phosphatidylinositol 4,5-bisphosphate phosphodiesterase beta-2 isoform X1 [K05858; EC 3.1.4.11]
* PLCB1 (101092262): 1-phosphatidylinositol 4,5-bisphosphate phosphodiesterase beta-1 isoform X1 [K05858; EC 3.1.4.11]
* PLCB3 (101092961): 1-phosphatidylinositol 4,5-bisphosphate phosphodiesterase beta-3 isoform X1 [K05858; EC 3.1.4.11]
* PLCG2 (101080675): 1-phosphatidylinositol 4,5-bisphosphate phosphodiesterase gamma-2 [K05859; EC 3.1.4.11]
* PLCE1 (101088695): 1-phosphatidylinositol 4,5-bisphosphate phosphodiesterase epsilon-1 isoform X1 [K05860; EC 3.1.4.11]
* PLCZ1 (101085554): 1-phosphatidylinositol 4,5-bisphosphate phosphodiesterase zeta-1 isoform X1 [K05861; EC 3.1.4.11]
* KAT2B (101080732): histone acetyltransferase KAT2B isoform X2 [K06062; EC 2.3.1.48]
* KAT2A (101094713): LOW QUALITY PROTEIN: histone acetyltransferase KAT2A [K06062; EC 2.3.1.48]
* HDAC2 (101088165): histone deacetylase 2 isoform X1 [K06067; EC 3.5.1.98]
* HDAC1 (101099228): histone deacetylase 1 isoform X3 [K06067; EC 3.5.1.98]
* PDPK1 (101101686): 3-phosphoinositide-dependent protein kinase 1 isoform X2 [K06276; EC 2.7.11.1]
* ITGAV (101085820): LOW QUALITY PROTEIN: integrin alpha-V [K06487]
* ITGB3 (101092159): integrin beta-3 isoform X2 [K06493]
* MDM2 (493939): E3 ubiquitin-protein ligase Mdm2 [K06643; EC 2.3.2.27]
* FOXO1 (101096628): forkhead box protein O1 [K07201]
* MTOR (101098152): serine/threonine-protein kinase mTOR isoform X1 [K07203; EC 2.7.11.1]
* TSC2 (101082969): LOW QUALITY PROTEIN: tuberin [K07207]
* RHEB (101083160): GTP-binding protein Rheb [K07208]
* SLC2A1 (100127104): solute carrier family 2, facilitated glucose transporter member 1 [K07299]
* DIO3 (101094186): thyroxine 5-deiodinase [K07754; EC 1.21.99.3]
* KRAS (751104): GTPase KRas [K07827]
* NRAS (751105): GTPase NRas [K07828]
* SLC16A10 (101087159): monocarboxylate transporter 10 isoform X1 [K08187]
* SLC16A2 (101081870): MFS transporter, MCT family, solute carrier family 16 (monocarboxylic acid transporters), member 2 [K08231]
* HIF1A (101083686): hypoxia-inducible factor 1-alpha [K08268]
* THRB (101084821): thyroid hormone receptor beta isoform X1 [K08362]
* RXRA (101085757): retinoic acid receptor RXR-alpha isoform X2 [K08524]
* RXRB (101085801): retinoic acid receptor RXR-beta isoform X1 [K08525]
* 111556172: retinoic acid receptor RXR-beta isoform X2 [K08525]
* RXRG (101081273): retinoic acid receptor RXR-gamma isoform X2 [K08526]
* ESR1 (552888): estrogen receptor [K08550]
* SLCO1C1 (101087327): solute carrier organic anion transporter family, member 1C [K08747]
* NCOA1 (101094588): nuclear receptor coactivator 1 isoform X1 [K09101; EC 2.3.1.48]
* GATA4 (101086140): transcription factor GATA-4 isoform X2 [K09183]
* STAT1 (101084561): signal transducer and activator of transcription 1-alpha/beta [K11220]
* NCOA2 (101094648): nuclear receptor coactivator 2 isoform X1 [K11255]
* NCOA3 (101083330): nuclear receptor coactivator 3 isoform X1 [K11256; EC 2.3.1.48]
* HDAC3 (101100941): histone deacetylase 3 isoform X3 [K11404; EC 3.5.1.98]
* SIN3A (101098635): paired amphipathic helix protein Sin3a isoform X1 [K11644]
* MED17 (101082432): mediator of RNA polymerase II transcription subunit 17 isoform X3 [K15133]
* MED30 (101096638): mediator of RNA polymerase II transcription subunit 30 isoform X2 [K15143]
* MED1 (101090305): mediator of RNA polymerase II transcription subunit 1 isoform X1 [K15144]
* MED4 (101095871): mediator of RNA polymerase II transcription subunit 4 isoform X1 [K15146]
* MED14 (101085274): mediator of RNA polymerase II transcription subunit 14 isoform X1 [K15156]
* MED16 (101093753): mediator of RNA polymerase II transcription subunit 16 [K15159]
* MED12 (101090673): mediator of RNA polymerase II transcription subunit 12 isoform X2 [K15162]
* MED12L (101096834): LOW QUALITY PROTEIN: mediator of RNA polymerase II transcription subunit 12-like protein [K15162]
* MED13 (101091826): mediator of RNA polymerase II transcription subunit 13 [K15164]
* MED13L (101099593): mediator of RNA polymerase II transcription subunit 13-like isoform X1 [K15164]
* MED24 (101094551): mediator of RNA polymerase II transcription subunit 24 isoform X2 [K15167]
* MED27 (101088890): mediator of RNA polymerase II transcription subunit 27 isoform X6 [K15170]
* MYH6 (101095986): myosin-6 [K17751]
* MYH7 (101096736): myosin-7 [K17751]
* RCAN1 (101085821): calcipressin-1 isoform X1 [K17901]
* TBC1D4 (101100706): TBC1 domain family member 4 isoform X3 [K17902]
* RCAN2 (101099716): calcipressin-2 [K17903]
* DIO2 (101088170): type II thyroxine 5'-deiodinase [K17904; EC 1.21.99.4]
* PFKFB2 (101089572): 6-phosphofructo-2-kinase/fructose-2, 6-bisphosphatase 2 isoform X2 [K19029; EC 2.7.1.105, 3.1.3.46]
* PRKCB (101088970): protein kinase C beta type isoform X3 [K19662; EC 2.7.11.13]
* PRKCG (101082196): protein kinase C gamma type [K19663; EC 2.7.11.13]
* NOTCH2 (101091800): neurogenic locus notch homolog protein 2 isoform X1 [K20994]
* NOTCH3 (101088469): neurogenic locus notch homolog protein 3 [K20995]
* NOTCH4 (101080381): LOW QUALITY PROTEIN: neurogenic locus notch homolog protein 4 [K20996]
* 105260569: LOW QUALITY PROTEIN: neurogenic locus notch homolog protein 4-like [K20996]

The pathway described above: Thyroid hormone signaling pathway - Felis catus (domestic cat)
KEGG pathway fca04919
Class: Organismal Systems > Endocrine system

The thyroid hormones (THs) are important regulators of growth, development and metabolism. The action of TH is mainly mediated by T3 (3,5,3'-triiodo-L-thyronine). Thyroid hormones, L-thyroxine (T4) and T3 enter the cell through transporter proteins. Although the major form of TH in the blood is T4, it is converted to the more active hormone T3 within cells. T3 binds to nuclear thyroid hormone receptors (TRs), which functions as a ligand-dependent transcription factor and controls the expression of target genes (genomic action). Nongenomic mechanisms of action is initiated at the integrin receptor. The plasma membrane alpha(v)beta(3)-integrin has distinct binding sites for T3 and T4. One binding site binds only T3 and activates the phosphatidylinositol 3-kinase (PI3K) pathway. The other binding site binds both T3 and T4 and activates the ERK1/2 MAP kinase pathway.
